Organism: Streptomyces qaidamensis. Proteins placed by automatic annotation (unreviewed entries).

Member: aconitate hydratase (EC 4.2.1.3). Genes: acnA (A4E84_30720, A0A143C7R9)
  citrate = D-threo-isocitrate [RHEA:10336]
Member: 3-isopropylmalate dehydratase (EC 4.2.1.33). Genes: leuC (A4E84_28450, A0A143C6F4)
  (2R,3S)-3-isopropylmalate = (2S)-2-isopropylmalate [RHEA:32287]

Pathway: propanoate degradation (organic acid metabolism) in Streptomyces qaidamensis.
